Alpha-ribazole biosynthesis in Aureimonas jatrophae

Class: Nucleoside biosynthesis. Proteins placed by automatic annotation (unreviewed entries).

Sub-pathway: alpha-ribazole from 5,6-dimethylbenzimidazole
Step 1 of 2: nicotinate-nucleotide--dimethylbenzimidazole phosphoribosyltransferase (EC 2.4.2.21). Genes: cobT (SAMN05192530_101651, A0A1H0D962)
  5,6-dimethylbenzimidazole + nicotinate beta-D-ribonucleotide = alpha-ribazole 5'-phosphate + nicotinate + H(+) [RHEA:11196]
